# Sobic.004G266200 targets (part 3 of 3)

Organism: Sorghum bicolor
Source: PlantRegMap
Method: promoter scan with the factor's binding motif, no further support

Genes with the motif in their promoter, continued:
Sobic.006G239500, Sobic.006G239600, Sobic.006G241350, Sobic.006G241700, Sobic.006G242000, Sobic.006G242600, Sobic.006G243500, Sobic.006G244500, Sobic.006G244900, Sobic.006G245700, Sobic.006G245900, Sobic.006G246001, Sobic.006G246800, Sobic.006G247400, Sobic.006G247900, Sobic.006G248100, Sobic.006G248350, Sobic.006G248700, Sobic.006G250300, Sobic.006G250350, Sobic.006G251800, Sobic.006G252700, Sobic.006G253000, Sobic.006G254600, Sobic.006G255100,
Sobic.006G256700, Sobic.006G257300, Sobic.006G259000, Sobic.006G259900, Sobic.006G261300, Sobic.006G261700, Sobic.006G262900, Sobic.006G264100, Sobic.006G265800, Sobic.006G265900, Sobic.006G268600, Sobic.006G268900, Sobic.006G269200, Sobic.006G269250, Sobic.006G269800, Sobic.006G270000, Sobic.006G270200, Sobic.006G270600, Sobic.006G271300, Sobic.006G271700, Sobic.006G272200, Sobic.006G273150, Sobic.006G273500, Sobic.006G274500, Sobic.006G274833,
Sobic.006G275000, Sobic.006G275100, Sobic.006G276533, Sobic.006G276700, Sobic.006G278000, Sobic.006G278900, Sobic.006G278950, Sobic.006G279100, Sobic.006G279200, Sobic.006G279900, Sobic.006G280100, Sobic.006G280500, Sobic.006G280800, Sobic.006G281200, Sobic.006G282000, Sobic.007G000100, Sobic.007G000200, Sobic.007G000900, Sobic.007G001200, Sobic.007G001800, Sobic.007G002000, Sobic.007G002500, Sobic.007G003200, Sobic.007G004100, Sobic.007G004500,
Sobic.007G005400, Sobic.007G005900, Sobic.007G006000, Sobic.007G008100, Sobic.007G008300, Sobic.007G008600, Sobic.007G009000, Sobic.007G009300, Sobic.007G009600, Sobic.007G009700, Sobic.007G010200, Sobic.007G010300, Sobic.007G011200, Sobic.007G012800, Sobic.007G012900, Sobic.007G013900, Sobic.007G014000, Sobic.007G014300, Sobic.007G016300, Sobic.007G016400, Sobic.007G016600, Sobic.007G016900, Sobic.007G017100, Sobic.007G017200, Sobic.007G017400,
Sobic.007G017800, Sobic.007G017900, Sobic.007G019800, Sobic.007G020200, Sobic.007G022900, Sobic.007G023400, Sobic.007G023600, Sobic.007G024700, Sobic.007G024800, Sobic.007G024900, Sobic.007G025300, Sobic.007G025400, Sobic.007G026600, Sobic.007G027400, Sobic.007G027601, Sobic.007G027700, Sobic.007G028200, Sobic.007G029100, Sobic.007G029500, Sobic.007G030600, Sobic.007G030900, Sobic.007G031100, Sobic.007G031200, Sobic.007G031500, Sobic.007G031600,
Sobic.007G031800, Sobic.007G031900, Sobic.007G033100, Sobic.007G034100, Sobic.007G035700, Sobic.007G035900, Sobic.007G036100, Sobic.007G036750, Sobic.007G037600, Sobic.007G037800, Sobic.007G037900, Sobic.007G038300, Sobic.007G039001, Sobic.007G039300, Sobic.007G040050, Sobic.007G040100, Sobic.007G041900, Sobic.007G043050, Sobic.007G044300, Sobic.007G047300, Sobic.007G047500, Sobic.007G050600, Sobic.007G051200, Sobic.007G053000, Sobic.007G054800,
Sobic.007G055300, Sobic.007G056600, Sobic.007G057100, Sobic.007G058300, Sobic.007G058800, Sobic.007G060300, Sobic.007G060400, Sobic.007G060500, Sobic.007G060550, Sobic.007G060700, Sobic.007G063200, Sobic.007G064250, Sobic.007G065500, Sobic.007G066050, Sobic.007G066566, Sobic.007G067616, Sobic.007G067900, Sobic.007G068900, Sobic.007G070400, Sobic.007G070500, Sobic.007G070700, Sobic.007G071000, Sobic.007G071100, Sobic.007G072166, Sobic.007G072800,
Sobic.007G073300, Sobic.007G074000, Sobic.007G074600, Sobic.007G075200, Sobic.007G075900, Sobic.007G076100, Sobic.007G076300, Sobic.007G076400, Sobic.007G076500, Sobic.007G076600, Sobic.007G076700, Sobic.007G077466, Sobic.007G077700, Sobic.007G078100, Sobic.007G079000, Sobic.007G079200, Sobic.007G079500, Sobic.007G079700, Sobic.007G080500, Sobic.007G081000, Sobic.007G081300, Sobic.007G081400, Sobic.007G081500, Sobic.007G082200, Sobic.007G082300,
Sobic.007G082700, Sobic.007G083400, Sobic.007G083800, Sobic.007G086701, Sobic.007G086900, Sobic.007G087000, Sobic.007G087800, Sobic.007G088700, Sobic.007G089500, Sobic.007G090400, Sobic.007G090445, Sobic.007G090460, Sobic.007G090475, Sobic.007G091600, Sobic.007G091800, Sobic.007G091900, Sobic.007G092100, Sobic.007G092400, Sobic.007G093400, Sobic.007G093900, Sobic.007G094400, Sobic.007G094700, Sobic.007G094801, Sobic.007G095366, Sobic.007G096800,
Sobic.007G097000, Sobic.007G097400, Sobic.007G099900, Sobic.007G101000, Sobic.007G101600, Sobic.007G102000, Sobic.007G102300, Sobic.007G103666, Sobic.007G103800, Sobic.007G104600, Sobic.007G104800, Sobic.007G104932, Sobic.007G105200, Sobic.007G106900, Sobic.007G107000, Sobic.007G107100, Sobic.007G107200, Sobic.007G108200, Sobic.007G108400, Sobic.007G109301, Sobic.007G109700, Sobic.007G110400, Sobic.007G111600, Sobic.007G111700, Sobic.007G111800,
Sobic.007G112000, Sobic.007G112500, Sobic.007G113200, Sobic.007G113300, Sobic.007G115600, Sobic.007G115900, Sobic.007G116500, Sobic.007G116950, Sobic.007G117200, Sobic.007G118025, Sobic.007G118050, Sobic.007G118500, Sobic.007G118600, Sobic.007G119000, Sobic.007G119300, Sobic.007G119800, Sobic.007G120100, Sobic.007G120200, Sobic.007G120401, Sobic.007G121000, Sobic.007G123600, Sobic.007G125300, Sobic.007G125900, Sobic.007G126200, Sobic.007G127000,
Sobic.007G127100, Sobic.007G129000, Sobic.007G130100, Sobic.007G132100, Sobic.007G134400, Sobic.007G134501, Sobic.007G135000, Sobic.007G137350, Sobic.007G137400, Sobic.007G138300, Sobic.007G139100, Sobic.007G139200, Sobic.007G139400, Sobic.007G142500, Sobic.007G143500, Sobic.007G146001, Sobic.007G146400, Sobic.007G146700, Sobic.007G147800, Sobic.007G148400, Sobic.007G149300, Sobic.007G149800, Sobic.007G150800, Sobic.007G150900, Sobic.007G151400,
Sobic.007G157800, Sobic.007G158900, Sobic.007G159100, Sobic.007G159200, Sobic.007G160400, Sobic.007G161100, Sobic.007G162800, Sobic.007G162901, Sobic.007G164000, Sobic.007G164300, Sobic.007G164400, Sobic.007G165600, Sobic.007G165900, Sobic.007G166400, Sobic.007G167100, Sobic.007G167800, Sobic.007G168900, Sobic.007G171000, Sobic.007G171400, Sobic.007G173901, Sobic.007G174100, Sobic.007G175600, Sobic.007G175900, Sobic.007G176500, Sobic.007G176600,
Sobic.007G176800, Sobic.007G177150, Sobic.007G177500, Sobic.007G180000, Sobic.007G180700, Sobic.007G182600, Sobic.007G182801, Sobic.007G184100, Sobic.007G184600, Sobic.007G184800, Sobic.007G185300, Sobic.007G187000, Sobic.007G189100, Sobic.007G189300, Sobic.007G189500, Sobic.007G190100, Sobic.007G190333, Sobic.007G190800, Sobic.007G191200, Sobic.007G191900, Sobic.007G192800, Sobic.007G192900, Sobic.007G193500, Sobic.007G194500, Sobic.007G194700,
Sobic.007G195400, Sobic.007G197100, Sobic.007G199550, Sobic.007G199901, Sobic.007G201700, Sobic.007G202480, Sobic.007G205400, Sobic.007G206600, Sobic.007G207500, Sobic.007G207700, Sobic.007G208400, Sobic.007G208500, Sobic.007G208700, Sobic.007G209200, Sobic.007G209600, Sobic.007G210000, Sobic.007G210100, Sobic.007G210700, Sobic.007G211500, Sobic.007G211600, Sobic.007G211800, Sobic.007G212600, Sobic.007G212900, Sobic.007G213925, Sobic.007G214300,
Sobic.007G214600, Sobic.007G215100, Sobic.007G215600, Sobic.007G216500, Sobic.007G216550, Sobic.007G216600, Sobic.007G216700, Sobic.007G217000, Sobic.007G218200, Sobic.007G219000, Sobic.007G219700, Sobic.007G220300, Sobic.007G220900, Sobic.007G221600, Sobic.007G223000, Sobic.007G224000, Sobic.007G224200, Sobic.007G224500, Sobic.007G224900, Sobic.007G225400, Sobic.007G226100, Sobic.007G226200, Sobic.007G226300, Sobic.007G226400, Sobic.007G227300,
Sobic.007G227401, Sobic.008G001500, Sobic.008G002800, Sobic.008G003100, Sobic.008G003300, Sobic.008G003400, Sobic.008G004400, Sobic.008G004900, Sobic.008G005700, Sobic.008G006200, Sobic.008G006400, Sobic.008G006601, Sobic.008G006700, Sobic.008G007000, Sobic.008G007400, Sobic.008G007800, Sobic.008G008000, Sobic.008G009900, Sobic.008G010200, Sobic.008G010600, Sobic.008G010800, Sobic.008G011200, Sobic.008G011550, Sobic.008G011700, Sobic.008G013400,
Sobic.008G014000, Sobic.008G014100, Sobic.008G014400, Sobic.008G014500, Sobic.008G015600, Sobic.008G016000, Sobic.008G016300, Sobic.008G017100, Sobic.008G018700, Sobic.008G018900, Sobic.008G020500, Sobic.008G020800, Sobic.008G021300, Sobic.008G021800, Sobic.008G022800, Sobic.008G023300, Sobic.008G023500, Sobic.008G023600, Sobic.008G025600, Sobic.008G027000, Sobic.008G027500, Sobic.008G028700, Sobic.008G030200, Sobic.008G030501, Sobic.008G031400,
Sobic.008G031700, Sobic.008G032850, Sobic.008G033200, Sobic.008G033600, Sobic.008G034400, Sobic.008G035600, Sobic.008G035633, Sobic.008G035666, Sobic.008G036000, Sobic.008G036800, Sobic.008G036900, Sobic.008G037100, Sobic.008G038100, Sobic.008G038300, Sobic.008G038801, Sobic.008G038900, Sobic.008G039000, Sobic.008G039501, Sobic.008G039600, Sobic.008G040400, Sobic.008G041600, Sobic.008G041900, Sobic.008G042100, Sobic.008G042250, Sobic.008G043000,
Sobic.008G043800, Sobic.008G044100, Sobic.008G044500, Sobic.008G045700, Sobic.008G046900, Sobic.008G047200, Sobic.008G048300, Sobic.008G049100, Sobic.008G049250, Sobic.008G049701, Sobic.008G050700, Sobic.008G051100, Sobic.008G051300, Sobic.008G052200, Sobic.008G052900, Sobic.008G053101, Sobic.008G053200, Sobic.008G054000, Sobic.008G054700, Sobic.008G055300, Sobic.008G055366, Sobic.008G056000, Sobic.008G058000, Sobic.008G058100, Sobic.008G058400,
Sobic.008G059200, Sobic.008G059500, Sobic.008G060900, Sobic.008G064601, Sobic.008G064800, Sobic.008G065400, Sobic.008G065600, Sobic.008G065800, Sobic.008G065932, Sobic.008G066200, Sobic.008G066501, Sobic.008G066900, Sobic.008G068200, Sobic.008G068800, Sobic.008G070800, Sobic.008G070900, Sobic.008G072050, Sobic.008G072200, Sobic.008G072500, Sobic.008G075600, Sobic.008G076700, Sobic.008G077600, Sobic.008G078100, Sobic.008G078966, Sobic.008G079400,
Sobic.008G079700, Sobic.008G080000, Sobic.008G080100, Sobic.008G080600, Sobic.008G080900, Sobic.008G081300, Sobic.008G082300, Sobic.008G082400, Sobic.008G083400, Sobic.008G084000, Sobic.008G084600, Sobic.008G087400, Sobic.008G087900, Sobic.008G088100, Sobic.008G088450, Sobic.008G088803, Sobic.008G088836, Sobic.008G088848, Sobic.008G088872, Sobic.008G089900, Sobic.008G092701, Sobic.008G093000, Sobic.008G093300, Sobic.008G094150, Sobic.008G094600,
Sobic.008G095200, Sobic.008G097500, Sobic.008G098164, Sobic.008G098230, Sobic.008G098600, Sobic.008G098700, Sobic.008G099500, Sobic.008G100700, Sobic.008G100950, Sobic.008G101400, Sobic.008G101600, Sobic.008G101900, Sobic.008G103200, Sobic.008G104350, Sobic.008G104400, Sobic.008G104500, Sobic.008G104701, Sobic.008G104900, Sobic.008G105300, Sobic.008G105432, Sobic.008G105900, Sobic.008G106100, Sobic.008G106301, Sobic.008G107500, Sobic.008G108950,
Sobic.008G109200, Sobic.008G110000, Sobic.008G110600, Sobic.008G110800, Sobic.008G111700, Sobic.008G112500, Sobic.008G112600, Sobic.008G113300, Sobic.008G113350, Sobic.008G113700, Sobic.008G114700, Sobic.008G115000, Sobic.008G115200, Sobic.008G115500, Sobic.008G115600, Sobic.008G116000, Sobic.008G116300, Sobic.008G117200, Sobic.008G117400, Sobic.008G118000, Sobic.008G118700, Sobic.008G119250, Sobic.008G119300, Sobic.008G120132, Sobic.008G123350,
Sobic.008G124100, Sobic.008G124400, Sobic.008G124700, Sobic.008G124733, Sobic.008G125400, Sobic.008G125900, Sobic.008G126700, Sobic.008G127250, Sobic.008G127300, Sobic.008G127400, Sobic.008G128900, Sobic.008G129400, Sobic.008G130000, Sobic.008G130700, Sobic.008G131300, Sobic.008G131400, Sobic.008G131550, Sobic.008G131601, Sobic.008G131700, Sobic.008G132500, Sobic.008G133900, Sobic.008G135000, Sobic.008G135100, Sobic.008G135300, Sobic.008G135500,
Sobic.008G136200, Sobic.008G136601, Sobic.008G138000, Sobic.008G138600, Sobic.008G138850, Sobic.008G139100, Sobic.008G139600, Sobic.008G139900, Sobic.008G140000, Sobic.008G140500, Sobic.008G140700, Sobic.008G141000, Sobic.008G141200, Sobic.008G141600, Sobic.008G141800, Sobic.008G141866, Sobic.008G142301, Sobic.008G142700, Sobic.008G144701, Sobic.008G145500, Sobic.008G146301, Sobic.008G146900, Sobic.008G147000, Sobic.008G149100, Sobic.008G149400,
Sobic.008G150150, Sobic.008G151300, Sobic.008G152000, Sobic.008G152200, Sobic.008G152300, Sobic.008G154700, Sobic.008G155800, Sobic.008G155900, Sobic.008G156200, Sobic.008G156400, Sobic.008G160000, Sobic.008G160150, Sobic.008G160600, Sobic.008G161700, Sobic.008G161800, Sobic.008G162300, Sobic.008G162900, Sobic.008G163200, Sobic.008G163800, Sobic.008G164450, Sobic.008G164600, Sobic.008G164800, Sobic.008G164900, Sobic.008G165100, Sobic.008G165200,
Sobic.008G167600, Sobic.008G167900, Sobic.008G168300, Sobic.008G168650, Sobic.008G168700, Sobic.008G168932, Sobic.008G169400, Sobic.008G170250, Sobic.008G170400, Sobic.008G172100, Sobic.008G173300, Sobic.008G173400, Sobic.008G173601, Sobic.008G173700, Sobic.008G174850, Sobic.008G175100, Sobic.008G175501, Sobic.008G176266, Sobic.008G177100, Sobic.008G179800, Sobic.008G180800, Sobic.008G180900, Sobic.008G181000, Sobic.008G182700, Sobic.008G185500,
Sobic.008G187100, Sobic.008G187500, Sobic.008G187632, Sobic.008G188400, Sobic.008G188600, Sobic.008G189300, Sobic.008G189500, Sobic.008G190500, Sobic.008G190800, Sobic.008G191900, Sobic.008G192000, Sobic.008G192800, Sobic.008G193200, Sobic.008G193400, Sobic.009G001900, Sobic.009G003600, Sobic.009G004300, Sobic.009G004900, Sobic.009G005100, Sobic.009G005500, Sobic.009G005600, Sobic.009G005750, Sobic.009G007200, Sobic.009G007700, Sobic.009G008600,
Sobic.009G009500, Sobic.009G009600, Sobic.009G011700, Sobic.009G011800, Sobic.009G012100, Sobic.009G012800, Sobic.009G013100, Sobic.009G014900, Sobic.009G015300, Sobic.009G015600, Sobic.009G017100, Sobic.009G017800, Sobic.009G018300, Sobic.009G018800, Sobic.009G020000, Sobic.009G020200, Sobic.009G020300, Sobic.009G020950, Sobic.009G021500, Sobic.009G022100, Sobic.009G023401, Sobic.009G023801, Sobic.009G024900, Sobic.009G025400, Sobic.009G027350,
Sobic.009G028100, Sobic.009G028650, Sobic.009G028901, Sobic.009G029100, Sobic.009G029900, Sobic.009G030200, Sobic.009G030300, Sobic.009G031200, Sobic.009G031400, Sobic.009G031700, Sobic.009G032300, Sobic.009G032400, Sobic.009G033400, Sobic.009G033700, Sobic.009G034200, Sobic.009G034250, Sobic.009G034600, Sobic.009G035700, Sobic.009G036200, Sobic.009G036333, Sobic.009G037050, Sobic.009G037500, Sobic.009G038600, Sobic.009G041400, Sobic.009G041600,
Sobic.009G042300, Sobic.009G042400, Sobic.009G042900, Sobic.009G043400, Sobic.009G044000, Sobic.009G044200, Sobic.009G044700, Sobic.009G045600, Sobic.009G045700, Sobic.009G046700, Sobic.009G046900, Sobic.009G047000, Sobic.009G047033, Sobic.009G047066, Sobic.009G047400, Sobic.009G047800, Sobic.009G048300, Sobic.009G048700, Sobic.009G048800, Sobic.009G050400, Sobic.009G050900, Sobic.009G051800, Sobic.009G051900, Sobic.009G054400, Sobic.009G056200,
Sobic.009G056300, Sobic.009G056800, Sobic.009G057000, Sobic.009G057900, Sobic.009G058100, Sobic.009G059700, Sobic.009G064900, Sobic.009G065100, Sobic.009G065400, Sobic.009G066600, Sobic.009G067100, Sobic.009G067400, Sobic.009G067600, Sobic.009G068800, Sobic.009G068900, Sobic.009G069000, Sobic.009G069800, Sobic.009G070100, Sobic.009G070200, Sobic.009G070300, Sobic.009G070400, Sobic.009G070600, Sobic.009G070900, Sobic.009G071800, Sobic.009G072033,
Sobic.009G073300, Sobic.009G073400, Sobic.009G074100, Sobic.009G074300, Sobic.009G076100, Sobic.009G077100, Sobic.009G077250, Sobic.009G079300, Sobic.009G079400, Sobic.009G079900, Sobic.009G080700, Sobic.009G080800, Sobic.009G082100, Sobic.009G082400, Sobic.009G083200, Sobic.009G084500, Sobic.009G085300, Sobic.009G085900, Sobic.009G088200, Sobic.009G088800, Sobic.009G090400, Sobic.009G092100, Sobic.009G093400, Sobic.009G093900, Sobic.009G095100,
Sobic.009G095300, Sobic.009G095640, Sobic.009G096100, Sobic.009G097000, Sobic.009G099100, Sobic.009G099600, Sobic.009G099700, Sobic.009G100300, Sobic.009G101300, Sobic.009G101700, Sobic.009G101800, Sobic.009G102100, Sobic.009G102200, Sobic.009G102250, Sobic.009G102550, Sobic.009G102900, Sobic.009G103201, Sobic.009G103700, Sobic.009G104000, Sobic.009G104900, Sobic.009G105400, Sobic.009G105700, Sobic.009G106601, Sobic.009G106800, Sobic.009G106900,
Sobic.009G108500, Sobic.009G109101, Sobic.009G109450, Sobic.009G109700, Sobic.009G109850, Sobic.009G111000, Sobic.009G111600, Sobic.009G112200, Sobic.009G112400, Sobic.009G113900, Sobic.009G114700, Sobic.009G115700, Sobic.009G115800, Sobic.009G116100, Sobic.009G116200, Sobic.009G118200, Sobic.009G118300, Sobic.009G118500, Sobic.009G119400, Sobic.009G120200, Sobic.009G121600, Sobic.009G122375, Sobic.009G122900, Sobic.009G123000, Sobic.009G123300,
Sobic.009G124600, Sobic.009G124850, Sobic.009G125500, Sobic.009G126800, Sobic.009G127300, Sobic.009G127400, Sobic.009G127500, Sobic.009G128000, Sobic.009G128700, Sobic.009G129300, Sobic.009G130700, Sobic.009G132400, Sobic.009G132900, Sobic.009G134200, Sobic.009G135400, Sobic.009G135600, Sobic.009G136200, Sobic.009G140300, Sobic.009G141700, Sobic.009G142500, Sobic.009G142900, Sobic.009G143100, Sobic.009G143700, Sobic.009G144300, Sobic.009G144800,
Sobic.009G144900, Sobic.009G145500, Sobic.009G146000, Sobic.009G146700, Sobic.009G147450, Sobic.009G147500, Sobic.009G147700, Sobic.009G148600, Sobic.009G148700, Sobic.009G148800, Sobic.009G149200, Sobic.009G149400, Sobic.009G153100, Sobic.009G153500, Sobic.009G154900, Sobic.009G155050, Sobic.009G155200, Sobic.009G155400, Sobic.009G155500, Sobic.009G155600, Sobic.009G155700, Sobic.009G156000, Sobic.009G156900, Sobic.009G158100, Sobic.009G158150,
Sobic.009G159900, Sobic.009G160100, Sobic.009G160500, Sobic.009G161300, Sobic.009G161451, Sobic.009G162100, Sobic.009G164100, Sobic.009G164700, Sobic.009G165500, Sobic.009G166600, Sobic.009G166650, Sobic.009G166700, Sobic.009G166801, Sobic.009G167201, Sobic.009G171800, Sobic.009G174150, Sobic.009G174900, Sobic.009G176333, Sobic.009G177901, Sobic.009G178100, Sobic.009G178900, Sobic.009G179500, Sobic.009G179700, Sobic.009G179950, Sobic.009G180000,
Sobic.009G180200, Sobic.009G180500, Sobic.009G181000, Sobic.009G181200, Sobic.009G181800, Sobic.009G181900, Sobic.009G183600, Sobic.009G184200, Sobic.009G185301, Sobic.009G187100, Sobic.009G187150, Sobic.009G188900, Sobic.009G189100, Sobic.009G190300, Sobic.009G190400, Sobic.009G191200, Sobic.009G191700, Sobic.009G192700, Sobic.009G192933, Sobic.009G193200, Sobic.009G194500, Sobic.009G195400, Sobic.009G195700, Sobic.009G197000, Sobic.009G197300,
Sobic.009G197500, Sobic.009G198100, Sobic.009G198500, Sobic.009G199100, Sobic.009G200100, Sobic.009G200500, Sobic.009G201900, Sobic.009G203100, Sobic.009G203600, Sobic.009G203733, Sobic.009G203800, Sobic.009G205800, Sobic.009G206100, Sobic.009G206300, Sobic.009G206900, Sobic.009G207400, Sobic.009G207700, Sobic.009G207900, Sobic.009G208200, Sobic.009G209200, Sobic.009G211400, Sobic.009G212600, Sobic.009G214100, Sobic.009G214900, Sobic.009G216300,
Sobic.009G217000, Sobic.009G218900, Sobic.009G220200, Sobic.009G221000, Sobic.009G222500, Sobic.009G225000, Sobic.009G225700, Sobic.009G226600, Sobic.009G227000, Sobic.009G227700, Sobic.009G227900, Sobic.009G228800, Sobic.009G229000, Sobic.009G230200, Sobic.009G231700, Sobic.009G233200, Sobic.009G233900, Sobic.009G235300, Sobic.009G236000, Sobic.009G236150, Sobic.009G236700, Sobic.009G236800, Sobic.009G236900, Sobic.009G238850, Sobic.009G239600,
Sobic.009G240300, Sobic.009G241700, Sobic.009G243800, Sobic.009G243900, Sobic.009G244100, Sobic.009G244800, Sobic.009G245101, Sobic.009G248200, Sobic.009G248300, Sobic.009G248801, Sobic.009G248900, Sobic.009G249700, Sobic.009G250700, Sobic.009G251400, Sobic.009G251700, Sobic.009G252400, Sobic.009G253000, Sobic.009G253300, Sobic.009G253400, Sobic.009G255800, Sobic.009G256400, Sobic.009G256500, Sobic.009G257900, Sobic.009G258100, Sobic.010G000300,
Sobic.010G000401, Sobic.010G000600, Sobic.010G001100, Sobic.010G001900, Sobic.010G002600, Sobic.010G003700, Sobic.010G004200, Sobic.010G005100, Sobic.010G005200, Sobic.010G005600, Sobic.010G007300, Sobic.010G007400, Sobic.010G007900, Sobic.010G008100, Sobic.010G008200, Sobic.010G008600, Sobic.010G008700, Sobic.010G009250, Sobic.010G009600, Sobic.010G009800, Sobic.010G012700, Sobic.010G014100, Sobic.010G014500, Sobic.010G014900, Sobic.010G016000,
Sobic.010G016100, Sobic.010G016300, Sobic.010G016600, Sobic.010G016800, Sobic.010G017501, Sobic.010G017700, Sobic.010G017800, Sobic.010G019000, Sobic.010G019300, Sobic.010G019600, Sobic.010G022500, Sobic.010G022700, Sobic.010G022850, Sobic.010G023900, Sobic.010G024300, Sobic.010G026400, Sobic.010G027400, Sobic.010G027600, Sobic.010G027800, Sobic.010G028300, Sobic.010G029500, Sobic.010G030300, Sobic.010G032100, Sobic.010G033500, Sobic.010G034500,
Sobic.010G034900, Sobic.010G036200, Sobic.010G036301, Sobic.010G036601, Sobic.010G036700, Sobic.010G036800, Sobic.010G037200, Sobic.010G037400, Sobic.010G037500, Sobic.010G037800, Sobic.010G038200, Sobic.010G038700, Sobic.010G040200, Sobic.010G040800, Sobic.010G041500, Sobic.010G041600, Sobic.010G041800, Sobic.010G041900, Sobic.010G043300, Sobic.010G043700, Sobic.010G043800, Sobic.010G044200, Sobic.010G046601, Sobic.010G046801, Sobic.010G046900,
Sobic.010G049400, Sobic.010G050900, Sobic.010G051600, Sobic.010G052500, Sobic.010G053700, Sobic.010G054000, Sobic.010G055000, Sobic.010G056200, Sobic.010G057100, Sobic.010G057500, Sobic.010G057600, Sobic.010G058900, Sobic.010G059100, Sobic.010G059400, Sobic.010G060000, Sobic.010G060600, Sobic.010G061100, Sobic.010G061700, Sobic.010G063900, Sobic.010G065001, Sobic.010G065500, Sobic.010G065900, Sobic.010G068400, Sobic.010G068900, Sobic.010G068950,
Sobic.010G069100, Sobic.010G069500, Sobic.010G070100, Sobic.010G070300, Sobic.010G070500, Sobic.010G070600, Sobic.010G072900, Sobic.010G074100, Sobic.010G075000, Sobic.010G075200, Sobic.010G077275, Sobic.010G077500, Sobic.010G079150, Sobic.010G079850, Sobic.010G079900, Sobic.010G081200, Sobic.010G081950, Sobic.010G084000, Sobic.010G084600, Sobic.010G085000, Sobic.010G085200, Sobic.010G085400, Sobic.010G086200, Sobic.010G086900, Sobic.010G089350,
Sobic.010G089900, Sobic.010G090000, Sobic.010G090100, Sobic.010G090900, Sobic.010G093100, Sobic.010G093300, Sobic.010G094200, Sobic.010G094700, Sobic.010G095400, Sobic.010G095500, Sobic.010G096600, Sobic.010G097400, Sobic.010G098700, Sobic.010G098866, Sobic.010G099700, Sobic.010G100600, Sobic.010G101200, Sobic.010G102000, Sobic.010G103600, Sobic.010G103900, Sobic.010G104100, Sobic.010G104200, Sobic.010G107000, Sobic.010G107400, Sobic.010G109400,
Sobic.010G110266, Sobic.010G110500, Sobic.010G111300, Sobic.010G112900, Sobic.010G113500, Sobic.010G113600, Sobic.010G114700, Sobic.010G115000, Sobic.010G115800, Sobic.010G117050, Sobic.010G117400, Sobic.010G117450, Sobic.010G117850, Sobic.010G118200, Sobic.010G118600, Sobic.010G118900, Sobic.010G119600, Sobic.010G120200, Sobic.010G121300, Sobic.010G121700, Sobic.010G121800, Sobic.010G122300, Sobic.010G123600, Sobic.010G123901, Sobic.010G124001,
Sobic.010G124400, Sobic.010G125100, Sobic.010G125500, Sobic.010G127100, Sobic.010G128350, Sobic.010G128800, Sobic.010G130100, Sobic.010G130800, Sobic.010G131300, Sobic.010G131500, Sobic.010G131700, Sobic.010G132900, Sobic.010G133000, Sobic.010G133566, Sobic.010G134400, Sobic.010G135200, Sobic.010G135900, Sobic.010G136250, Sobic.010G137000, Sobic.010G139600, Sobic.010G143300, Sobic.010G143600, Sobic.010G145000, Sobic.010G145650, Sobic.010G146500,
Sobic.010G146600, Sobic.010G147100, Sobic.010G147250, Sobic.010G147300, Sobic.010G148501, Sobic.010G149200, Sobic.010G149600, Sobic.010G150100, Sobic.010G152400, Sobic.010G152600, Sobic.010G153100, Sobic.010G153201, Sobic.010G156300, Sobic.010G157000, Sobic.010G157200, Sobic.010G159800, Sobic.010G160300, Sobic.010G160850, Sobic.010G161100, Sobic.010G162101, Sobic.010G162200, Sobic.010G162500, Sobic.010G164300, Sobic.010G164900, Sobic.010G165100,
Sobic.010G165300, Sobic.010G166900, Sobic.010G167100, Sobic.010G167332, Sobic.010G167700, Sobic.010G168100, Sobic.010G168200, Sobic.010G168800, Sobic.010G169950, Sobic.010G170600, Sobic.010G170900, Sobic.010G171000, Sobic.010G171400, Sobic.010G172500, Sobic.010G172900, Sobic.010G173300, Sobic.010G173550, Sobic.010G173800, Sobic.010G173900, Sobic.010G175500, Sobic.010G176500, Sobic.010G176600, Sobic.010G177200, Sobic.010G178000, Sobic.010G178300,
Sobic.010G178401, Sobic.010G179900, Sobic.010G180000, Sobic.010G181200, Sobic.010G181600, Sobic.010G182600, Sobic.010G184201, Sobic.010G185400, Sobic.010G185850, Sobic.010G185900, Sobic.010G186000, Sobic.010G186200, Sobic.010G187600, Sobic.010G188100, Sobic.010G189500, Sobic.010G191301, Sobic.010G191800, Sobic.010G192700, Sobic.010G193501, Sobic.010G194001, Sobic.010G196100, Sobic.010G196433, Sobic.010G201700, Sobic.010G202200, Sobic.010G203000,
Sobic.010G203100, Sobic.010G204600, Sobic.010G204700, Sobic.010G205000, Sobic.010G205800, Sobic.010G206800, Sobic.010G207100, Sobic.010G208300, Sobic.010G208750, Sobic.010G209501, Sobic.010G212200, Sobic.010G212600, Sobic.010G213500, Sobic.010G213600, Sobic.010G213800, Sobic.010G214000, Sobic.010G218100, Sobic.010G219700, Sobic.010G219800, Sobic.010G220100, Sobic.010G220300, Sobic.010G220600, Sobic.010G221500, Sobic.010G223100, Sobic.010G223600,
Sobic.010G223900, Sobic.010G225300, Sobic.010G225400, Sobic.010G225950, Sobic.010G227200, Sobic.010G228100, Sobic.010G228200, Sobic.010G228300, Sobic.010G228600, Sobic.010G229300, Sobic.010G230400, Sobic.010G230500, Sobic.010G231500, Sobic.010G232700, Sobic.010G232750, Sobic.010G232800, Sobic.010G233450, Sobic.010G235200, Sobic.010G235550, Sobic.010G236300, Sobic.010G236400, Sobic.010G236500, Sobic.010G237300, Sobic.010G239400, Sobic.010G239800,
Sobic.010G239900, Sobic.010G240400, Sobic.010G242500, Sobic.010G244500, Sobic.010G244600, Sobic.010G244900, Sobic.010G245000, Sobic.010G245701, Sobic.010G247400, Sobic.010G248700, Sobic.010G249000, Sobic.010G249300, Sobic.010G251900, Sobic.010G253000, Sobic.010G253100, Sobic.010G253901, Sobic.010G254200, Sobic.010G254700, Sobic.010G255100, Sobic.010G255200, Sobic.010G255600, Sobic.010G255900, Sobic.010G256300, Sobic.010G256400, Sobic.010G256800,
Sobic.010G257600, Sobic.010G258300, Sobic.010G259900, Sobic.010G260800, Sobic.010G261000, Sobic.010G261700, Sobic.010G262100, Sobic.010G262466, Sobic.010G262500, Sobic.010G264100, Sobic.010G264601, Sobic.010G265300, Sobic.010G265900, Sobic.010G266300, Sobic.010G266600, Sobic.010G267450, Sobic.010G268400, Sobic.010G269300, Sobic.010G270200, Sobic.010G270700, Sobic.010G270800, Sobic.010G270900, Sobic.010G272501, Sobic.010G272700, Sobic.010G273100,
Sobic.010G273400, Sobic.010G273800, Sobic.010G274200, Sobic.010G274900, Sobic.010G276800, Sobic.010G277100, Sobic.010G277200, Sobic.010G277300, Sobic.010G277800, Sobic.010G278000, Sobic.010G278700, Sobic.010G279450, Sobic.K000200, Sobic.K000800, Sobic.K002900, Sobic.K005700, Sobic.K010100, Sobic.K010500, Sobic.K016900, Sobic.K022100, Sobic.K023800, Sobic.K024500, Sobic.K031500, Sobic.K032900, Sobic.K040200
